External stimuli response > virus > tobamovirus multiplication > small GTPase (ARL8)
Ceratophyllum demersum, MapMan bin assignment (PLAZA 5.0)

Identifier: 26.11.2.4
Parent bin: External stimuli response > virus > tobamovirus multiplication

Genes assigned to this bin (3):
- CDE04G3354
- CDE07G1993
- CDE04G2659
